A KEGG organism pathway
Organism: Edwardsiella ictaluri (Prokaryotes > Bacteria > Enterobacteria > Edwardsiella)
The steps and any description are KEGG's general ones. This genome's genes are matched to them by orthology.

[Interactions and regulation (reference wiring, genes placed by orthology)]
- NT01EI_1458 [cheA] activates NT01EI_1465 [cheY] and NT01EI_1464 [cheB] by phosphorylation.
- NT01EI_1464 [cheB] activates and inhibits NT01EI_1971 [mcp] group (NT01EI_1971 [mcp], NT01EI_3742 [mcp], NT01EI_1461 [tsr], NT01EI_2581 [tsr], NT01EI_2801 [tsr], NT01EI_3245 [tsr], NT01EI_3772 [tsr], NT01EI_1462 [tap]) by demethylation.
- NT01EI_1971 [mcp] group activates the complex of NT01EI_1459 [cheW] + NT01EI_1458 [cheA].
- NT01EI_1465 [cheY] acts indirectly on the complex of NT01EI_2429 [fliN] + NT01EI_2428 [fliM] + NT01EI_2422 [fliG].
- The complex of NT01EI_2429 [fliN] + NT01EI_2428 [fliM] + NT01EI_2422 [fliG] acts indirectly on the complex of NT01EI_1454 [motA] + NT01EI_1455 [motB].
- NT01EI_1463 [cheR] activates and inhibits NT01EI_1971 [mcp] group by methylation.
- NT01EI_1466 [cheZ] inhibits NT01EI_1465 [cheY] by dephosphorylation.
- NT01EI_2429 [fliN] inhibits NT01EI_1465 [cheY] by dephosphorylation.
- Maltose activates NT01EI_0216 [malE].
- D-Ribose activates NT01EI_3893 [rbsB].
- Dipeptide activates NT01EI_3765 [dppA].
- NT01EI_3765 [dppA] activates NT01EI_1462 [tap].
- NT01EI_1462 [tap] activates the complex of NT01EI_1459 [cheW] + NT01EI_1458 [cheA].
- Serine activates NT01EI_1461 [tsr] group (NT01EI_1461 [tsr], NT01EI_2581 [tsr], NT01EI_2801 [tsr], NT01EI_3245 [tsr], NT01EI_3772 [tsr]).
- NT01EI_1461 [tsr] group activates the complex of NT01EI_1459 [cheW] + NT01EI_1458 [cheA].

[Genes]
- NT01EI_1971: methyl-accepting chemotaxis protein, putative [K03406]
- NT01EI_3742: methyl-accepting chemotaxis protein [K03406]
- NT01EI_1461: methyl-accepting chemotaxis protein I, putative [K05874]
- NT01EI_2581: methyl-accepting chemotaxis protein, putative [K05874]
- NT01EI_2801: methyl-accepting chemotaxis protein, putative [K05874]
- NT01EI_3245: Methyl-accepting chemotaxis protein (MCP), signaling domain protein [K05874]
- NT01EI_3772: methyl-accepting chemotaxis protein [K05874]
- NT01EI_1462: methyl-accepting chemotaxis protein IV [K05877]
- NT01EI_0216: maltose-binding periplasmic protein precursor, MalE, putative [K10108]
- NT01EI_3893: D-ribose-binding periplasmic protein, putative [K10439]
- NT01EI_3765: bacterial extracellular solute-binding protein, family 5 [K12368]
- NT01EI_1458: chemotaxis protein CheA, putative [K03407; EC 2.7.13.3]
- NT01EI_1459: chemotaxis protein CheW, putative [K03408]
- NT01EI_1465: response regulator receiver domain protein [K03413]
- NT01EI_1466: chemotaxis protein CheZ [K03414]
- NT01EI_1464: chemotaxis response regulator protein-glutamate methylesterase, putative [K03412; EC 3.1.1.61, 3.5.1.44]
- NT01EI_1463: chemotaxis protein methyltransferase, putative [K00575; EC 2.1.1.80]
- NT01EI_2422: flagellar motor switch protein FliG, putative [K02410]
- NT01EI_2428: flagellar motor switch protein FliM, putative [K02416]
- NT01EI_2429: flagellar motor switch protein FliN, putative [K02417]
- NT01EI_1454: chemotaxis protein MotA [K02556]
- NT01EI_1455: OmpA family gene [K02557]

Name of this pathway: Bacterial chemotaxis - Edwardsiella ictaluri
KEGG pathway eic02030
Class: Cellular Processes > Cell motility
